# RNA processing > organelle machinery > pre-mRNA splicing > mitochondrial RNA splicing > group-II intron splicing > trans-splicing factor (OTP43)

Organism: Medicago truncatula
Source: MapMan bin assignment (PLAZA 5.0)

Genes assigned to this bin (1):
- Medtr3g078580

Identifier: 16.11.4.2.1.6
Parent bin: RNA processing > organelle machinery > pre-mRNA splicing > mitochondrial RNA splicing > group-II intron splicing
